# Pyrimidine metabolism - Vibrio pomeroyi YSX02
KEGG pathway vpx00240
Organism: Vibrio pomeroyi YSX02
Projected from a reference pathway through KEGG orthologs, so not all of it need apply to this organism.
Only part of this genome's gene assignments is listed here.
Class: Metabolism > Nucleotide metabolism

Reactions
- L-Glutamine => Carbamoyl phosphate. 2 ATP + L-Glutamine + HCO3- + H2O <=> 2 ADP + Orthophosphate + L-Glutamate + Carbamoyl phosphate (R00575, EC 6.3.5.5). Catalysed by carbamoyl-phosphate synthase large subunit: carB (L0992_02375); carbamoyl-phosphate synthase small subunit: carA (L0992_02370).
- N-Carbamoyl-L-aspartate <=> (S)-Dihydroorotate. (S)-Dihydroorotate + H2O <=> N-Carbamoyl-L-aspartate (R01993, EC 3.5.2.3). Catalysed by dihydroorotase: pyrC (L0992_19290).
- Orotate + 5-Phospho-alpha-D-ribose 1-diphosphate <=> Orotidine 5'-phosphate. Orotidine 5'-phosphate + Diphosphate <=> Orotate + 5-Phospho-alpha-D-ribose 1-diphosphate (R01870, EC 2.4.2.10). Catalysed by orotate phosphoribosyltransferase: pyrE (L0992_00640).
- Orotidine 5'-phosphate => UMP. Orotidine 5'-phosphate <=> UMP + CO2 (R00965, EC 4.1.1.23). Catalysed by orotidine-5'-phosphate decarboxylase: pyrF (L0992_05525).
- dTMP => dTDP. ATP + dTMP <=> ADP + dTDP (R02094, EC 2.7.4.9). Catalysed by dTMP kinase: tmk (L0992_10820).
- UTP => CTP. ATP + UTP + Ammonia <=> ADP + Orthophosphate + CTP (R00571, EC 6.3.4.2). Catalysed by CTP synthase: L0992_13530.
- UTP => CTP. ATP + UTP + L-Glutamine + H2O <=> ADP + Orthophosphate + CTP + L-Glutamate (R00573, EC 6.3.4.2). Catalysed by CTP synthase: L0992_13530.
- UMP => Uridine. UMP + H2O <=> Uridine + Orthophosphate (R00963, EC 3.1.3.5). Catalysed by 5'/3'-nucleotidase: surE (L0992_13500).
- Uridine => UMP. ATP + Uridine <=> ADP + UMP (R00964, EC 2.7.1.48). Catalysed by uridine kinase: udk (L0992_10910).
- Uridine => UMP. UTP + Uridine <=> UDP + UMP (R00967). Catalysed by uridine kinase: udk.
- Uridine => UMP. GTP + Uridine <=> GDP + UMP (R00968, EC 2.7.1.48). Catalysed by uridine kinase: udk.
- Uridine => UMP. ITP + Uridine <=> IDP + UMP (R00970). Catalysed by uridine kinase: udk.
- Uridine => UMP. dGTP + Uridine <=> dGDP + UMP (R01880). Catalysed by uridine kinase: udk.
- Uridine => UMP. dTTP + Uridine <=> dTDP + UMP (R02097). Catalysed by uridine kinase: udk.
- Uridine => UMP. dCTP + Uridine <=> dCDP + UMP (R02327). Catalysed by uridine kinase: udk.
- Uridine => UMP. dUTP + Uridine <=> dUDP + UMP (R02332). Catalysed by uridine kinase: udk.
- dUMP => dUDP. ATP + dUMP <=> ADP + dUDP (R02098, EC 2.7.4.9). Catalysed by dTMP kinase: tmk.
- dUMP => Deoxyuridine. dUMP + H2O <=> Deoxyuridine + Orthophosphate (R02102, EC 3.1.3.5, 3.1.3.89). Catalysed by 5'/3'-nucleotidase: surE; 5'-deoxynucleotidase: yfbR (L0992_04640).
- Deoxyuridine <=> Uracil. Deoxyuridine + Orthophosphate <=> Uracil + 2-Deoxy-D-ribose 1-phosphate (R02484, EC 2.4.2.4). Catalysed by thymidine phosphorylase: deoA (L0992_12875).
- dTMP => Thymidine. dTMP + H2O <=> Thymidine + Orthophosphate (R01569, EC 3.1.3.5, 3.1.3.89). Catalysed by 5'/3'-nucleotidase: surE; 5'-deoxynucleotidase: yfbR.
- Thymidine <=> Thymine + 2-Deoxy-D-ribose 1-phosphate. Thymidine + Orthophosphate <=> Thymine + 2-Deoxy-D-ribose 1-phosphate (R01570, EC 2.4.2.4). Catalysed by thymidine phosphorylase: deoA.
- dTTP => dTMP. dTTP + H2O <=> dTMP + Diphosphate (R11323, EC 3.6.1.9). Catalysed by nucleoside triphosphate diphosphatase: mazG (L0992_13535).
- UTP => UMP. UTP + H2O <=> UMP + Diphosphate (R00662, EC 3.6.1.9). Catalysed by nucleoside triphosphate diphosphatase: mazG.
- UTP => dUTP. UTP + Formate <=> dUTP + CO2 + H2O (R11635, EC 1.1.98.6). Catalysed by ribonucleoside-triphosphate reductase (formate): nrdD (L0992_17185).
- CTP => CMP. CTP + H2O <=> CMP + Diphosphate (R00515, EC 3.6.1.9). Catalysed by nucleoside triphosphate diphosphatase: mazG.
- Cytidine => CMP. ATP + Cytidine <=> ADP + CMP (R00513, EC 2.7.1.48). Catalysed by uridine kinase: udk.
- CMP => Cytidine. CMP + H2O <=> Cytidine + Orthophosphate (R00511, EC 3.1.3.5). Catalysed by 5'/3'-nucleotidase: surE.
- Cytidine => CMP. UTP + Cytidine <=> UDP + CMP (R00516). Catalysed by uridine kinase: udk.
- dCMP => Deoxycytidine. dCMP + H2O <=> Deoxycytidine + Orthophosphate (R01664, EC 3.1.3.5, 3.1.3.89). Catalysed by 5'/3'-nucleotidase: surE; 5'-deoxynucleotidase: yfbR.
- Cytidine => CMP. GTP + Cytidine <=> GDP + CMP (R00517, EC 2.7.1.48). Catalysed by uridine kinase: udk.
- Cytidine => CMP. dATP + Cytidine <=> dADP + CMP (R01548). Catalysed by uridine kinase: udk.
- Cytidine => CMP. dGTP + Cytidine <=> dGDP + CMP (R02091). Catalysed by uridine kinase: udk.
- Cytidine => CMP. dCTP + Cytidine <=> dCDP + CMP (R02371). Catalysed by uridine kinase: udk.
- Cytidine => CMP. dUTP + Cytidine <=> dUDP + CMP (R02372). Catalysed by uridine kinase: udk.
- CTP => dCTP. CTP + Formate <=> dCTP + CO2 + H2O (R11636, EC 1.1.98.6). Catalysed by ribonucleoside-triphosphate reductase (formate): nrdD.
- 3'-UMP => Uridine. 3'-UMP + H2O <=> Uridine + Orthophosphate (R01877, EC 3.1.3.6). Catalysed by 5'/3'-nucleotidase: surE.
- 3'-CMP => Cytidine. 3'-CMP + H2O <=> Cytidine + Orthophosphate (R02370, EC 3.1.3.6). Catalysed by 5'/3'-nucleotidase: surE.
